One subsystem of KBase model GCF_001022135.1, a genome-scale metabolic model of Phytobacter ursingii: 65 reactions and 46 genes.
The model file names no subsystems; reactions are grouped by the subsystem or pathway that their identifiers have in BiGG, VMH, KEGG or MetaCyc, so a group may be only a fragment of its pathway.

- ATP + AMP + H+ <-> 2 ADP in the cytosol. ATP:AMP phosphotransferase (EC 2.7.4.3), encoded by AB182_RS19490. KEGG R00127.
- H2O + AMP <-> ribose-5-phosphate + Adenine in the cytosol. AMP phosphoribohydrolase (EC 3.2.2.4), encoded by AB182_RS08400. KEGG R00182.
- H2O + Adenosine <-> D-Ribose + Adenine in the cytosol. Adenosine ribohydrolase (EC 3.2.2.1, 3.2.2.7, 3.2.2.8), encoded by AB182_RS21575. KEGG R01245.
- H2O + Xanthosine <-> D-Ribose + XAN in the cytosol. Xanthosine ribohydrolase (EC 3.2.2.1, 3.2.2.8), encoded by AB182_RS21575. KEGG R02143.
- H2O + Inosine <-> D-Ribose + HYXN in the cytosol. Inosine ribohydrolase (EC 3.2.2.1, 3.2.2.2, 3.2.2.8), encoded by AB182_RS21575. KEGG R01770.
- H2O + Guanosine <-> D-Ribose + Guanine in the cytosol. Guanosine ribohydrolase (EC 3.2.2.1, 3.2.2.8), encoded by AB182_RS21575. KEGG R01677.
- Phosphate + Guanosine <-> Guanine + Ribose 1-phosphate in the cytosol. guanosine:phosphate alpha-D-ribosyltransferase (EC 2.4.2.1, 2.4.2.15), encoded by AB182_RS21805. KEGG R02147.
- PRPP + Guanine -> PPi + H+ + GMP in the cytosol. GMP:diphosphate 5-phospho-alpha-D-ribosyltransferase (EC 2.4.2.22, 2.4.2.7, 2.4.2.8), encoded by AB182_RS21070 or AB182_RS20455. KEGG R01229.
- NADPH + 2 H+ + GMP -> NADP + NH3 + IMP in the cytosol. inosine-5'-phosphate:NADP+ oxidoreductase (aminating) (EC 1.6.6.8, 1.7.1.7), encoded by AB182_RS21180. KEGG R01134.
- GTP + L-Aspartate + IMP -> Phosphate + GDP + 2 H+ + Adenylosuccinate in the cytosol. IMP:L-aspartate ligase (GDP-forming) (EC 6.3.4.4), encoded by AB182_RS22855. KEGG R01135.
- Adenylosuccinate <-> AMP + Fumarate in the cytosol. N6-(1,2-dicarboxyethyl)AMP AMP-lyase (fumarate-forming) (EC 4.3.2.2), encoded by AB182_RS09740. KEGG R01083.
- SAICAR <-> H+ + Fumarate + AICAR in the cytosol. 1-(5'-Phosphoribosyl)-5-amino-4-(N-succinocarboxamide)-imidazole AMP-lyase (EC 4.3.2.2), encoded by AB182_RS09740. KEGG R04559.
- 10-Formyltetrahydrofolate + AICAR <-> Tetrahydrofolate + FAICAR in the cytosol. 10-Formyltetrahydrofolate:5'-phosphoribosyl-5-amino-4-imidazolecarboxamide formyltransferase (EC 2.1.2.3), encoded by AB182_RS23690. KEGG R04560.
- 10-Formyltetrahydrofolate + GAR <-> H+ + Tetrahydrofolate + N-Formyl-GAR in the cytosol. 10-Formyltetrahydrofolate:5'-phosphoribosylglycinamide formyltransferase (EC 2.1.2.2), encoded by AB182_RS06055. KEGG R04325.
- H2O + ATP + L-Glutamine + N-Formyl-GAR -> ADP + Phosphate + L-Glutamate + H+ + 5'-Phosphoribosylformylglycinamidine in the cytosol. 5'-Phosphoribosylformylglycinamide:L-glutamine amido-ligase (ADP-forming) (EC 6.3.5.3), encoded by AB182_RS05740. KEGG R04463.
- ATP + 5'-Phosphoribosylformylglycinamidine <-> ADP + Phosphate + H+ + AIR in the cytosol. 2-(Formamido)-N1-(5-phosphoribosyl)acetamidine cyclo-ligase (ADP-forming) (EC 6.3.3.1), encoded by AB182_RS06060. KEGG R04208.
- H2O + IMP <-> FAICAR in the cytosol. IMP 1,2-hydrolase (decyclizing) (EC 2.1.2.3, 3.5.4.10), encoded by AB182_RS23690. KEGG R01127.
- H2O + IMP -> Phosphate + Inosine in the cytosol. Inosine 5'-monophosphate phosphohydrolase (EC 3.1.3.5, 3.1.3.99), encoded by AB182_RS19460. KEGG R01126.
- Phosphate + Inosine <-> HYXN + Ribose 1-phosphate in the cytosol. inosine:phosphate alpha-D-ribosyltransferase (EC 2.4.2.1, 2.4.2.15), encoded by AB182_RS21805. KEGG R01863.
- PRPP + HYXN -> PPi + H+ + IMP in the cytosol. IMP:diphosphate phospho-D-ribosyltransferase (EC 2.4.2.8), encoded by AB182_RS21070. KEGG R01132.
- H2O + NAD + IMP <-> NADH + H+ + XMP in the cytosol. IMP:NAD+ oxidoreductase (EC 1.1.1.205), encoded by AB182_RS05995. KEGG R01130.
- H2O + ATP + L-Glutamine + XMP -> PPi + AMP + L-Glutamate + 3 H+ + GMP in the cytosol. Xanthosine-5'-phosphate:L-glutamine amido-ligase (AMP-forming) (EC 6.3.5.2), encoded by AB182_RS26755 and AB182_RS26770. KEGG R01231.
- H2O + GMP -> Phosphate + Guanosine in the cytosol. Guanosine 5'-monophosphate phosphohydrolase (EC 3.1.3.5), encoded by AB182_RS19460. KEGG R01227.
- ATP + Guanosine <-> ADP + H+ + GMP in the cytosol. ATP:guanosine 5'-phosphotransferase (EC 2.7.1.73), encoded by AB182_RS19475. KEGG R01228.
- ATP + H+ + GMP <-> ADP + GDP in the cytosol. ATP:GMP phosphotransferase (EC 2.7.4.8), encoded by AB182_RS25865. KEGG R00332.
- H2O + XMP -> Phosphate + Xanthosine in the cytosol. Xanthosine 5'-phosphate phosphohydrolase (EC 3.1.3.5), encoded by AB182_RS19460. KEGG R02719.
- Phosphate + Xanthosine <-> XAN + Ribose 1-phosphate in the cytosol. Xanthosine:orthophosphate ribosyltransferase (EC 2.4.2.-, 2.4.2.1), encoded by AB182_RS21805. KEGG R02297.
- PRPP + XAN -> PPi + H+ + XMP in the cytosol. XMP:pyrophosphate phosphoribosyltransferase (EC 2.4.2.22, 2.4.2.8), encoded by AB182_RS21070 or AB182_RS20455. KEGG R02142.
- Phosphate + Adenosine <-> Adenine + Ribose 1-phosphate in the cytosol. Adenosine:phosphate alpha-D-ribosyltransferase (EC 2.4.2.1), encoded by AB182_RS21805. KEGG R01561.
- PRPP + Adenine -> PPi + AMP + H+ in the cytosol. AMP:diphosphate phospho-D-ribosyltransferase (EC 2.4.2.7, 2.4.2.8), encoded by AB182_RS19515. KEGG R00190.
- Phosphate + Deoxyadenosine <-> Adenine + deoxyribose-1-phosphate in the cytosol. Deoxyadenosine:orthophosphate ribosyltransferase (EC 2.4.2.1), encoded by AB182_RS21805. KEGG R02557.
- Phosphate + Deoxyguanosine <-> Guanine + deoxyribose-1-phosphate in the cytosol. Deoxyguanosine:orthophosphate ribosyltransferase (EC 2.4.2.1, 2.4.2.4), encoded by AB182_RS21805. KEGG R01969.
- Phosphate + Deoxyinosine <-> HYXN + deoxyribose-1-phosphate in the cytosol. Deoxyinosine:orthophosphate ribosyltransferase (EC 2.4.2.1, 2.4.2.4), encoded by AB182_RS21805. KEGG R02748.
- ATP + Inosine <-> ADP + H+ + IMP in the cytosol. ATP:inosine 5'-phosphotransferase (EC 2.7.1.73), encoded by AB182_RS19475. KEGG R01131.
- H+ + 5'-Phosphoribosyl-4-carboxy-5-aminoimidazole -> CO2 + AIR in the cytosol. 1-(5-Phospho-D-ribosyl)-5-amino-4-imidazolecarboxylate carboxy-lyase (EC 4.1.1.21), encoded by (AB182_RS19365 and AB182_RS19360) or AB182_RS19365 or AB182_RS19360. KEGG R04209.
- H2O + dGMP -> Phosphate + Deoxyguanosine in the cytosol. 2'-Deoxyguanosine 5'-monophosphate phosphohydrolase (EC 3.1.3.5), encoded by AB182_RS19460. KEGG R01968.
- GTP + trdrd -> H2O + dGTP + trdox in the cytosol. 2'-Deoxyguanosine 5'-triphosphate:oxydized-thioredoxin 2'-oxidoreductase (EC 1.17.4.2), encoded by AB182_RS22420. KEGG R02020.
- ATP + dGDP <-> ADP + dGTP in the cytosol. ATP:dGDP phosphotransferase (EC 2.7.4.6), encoded by AB182_RS05930. KEGG R01857.
- 5-Hydroxy-2-oxo-4-ureido-2,5-dihydro-1H-imidazole-5-carboxylate -> CO2 + (R)-Allantoin in the cytosol. rxn04457, no gene assigned. KEGG R06605.
- H2O + L-Glutamine + PRPP -> PPi + L-Glutamate + H+ + 5-Phosphoribosylamine in the cytosol. 5-phosphoribosylamine:diphosphate phospho-alpha-D-ribosyltransferase (glutamate-amidating) (EC 2.4.2.14), encoded by AB182_RS06790. KEGG R01072.
- ATP + Glycine + 5-Phosphoribosylamine -> ADP + Phosphate + H+ + GAR in the cytosol. 5-Phospho-D-ribosylamine:glycine ligase (ADP-forming) (EC 6.3.4.13), encoded by AB182_RS23695. KEGG R04144.
- ATP + GDP <-> ADP + GTP in the cytosol. ATP:GDP phosphotransferase (EC 2.7.4.6), encoded by AB182_RS05930. KEGG R00330.
- H2O + AMP -> Phosphate + Adenosine in the cytosol. Adenosine 5'-monophosphate phosphohydrolase (EC 3.1.3.5), encoded by AB182_RS19460. KEGG R00183.
- H2O + H+ + Adenosine -> NH3 + Inosine in the cytosol. Adenosine aminohydrolase (EC 3.5.4.4), encoded by AB182_RS10660. KEGG R01560.
- H2O + AppppA -> 2 ADP in the cytosol. P1,P4-bis(5'-adenosyl)-tetraphosphate nucleotidebisphosphohydrolase (EC 3.6.1.41), encoded by AB182_RS21465. KEGG R00125.
- ATP + H+ + dGMP <-> ADP + dGDP in the cytosol. ATP:(d)GMP phosphotransferase (EC 2.7.4.12, 2.7.4.8), encoded by AB182_RS25865. KEGG R02090.
- ATP + L-Aspartate + 5'-Phosphoribosyl-4-carboxy-5-aminoimidazole -> ADP + Phosphate + H+ + SAICAR in the cytosol. 1-(5-Phosphoribosyl)-5-amino-4-carboxyimidazole:L-aspartate ligase (ADP-forming) (EC 6.3.2.6), encoded by AB182_RS06175. KEGG R04591.
- ATP + IDP <-> ADP + ITP in the cytosol. ATP:IDP phosphotransferase (EC 2.7.4.6), encoded by AB182_RS05930. KEGG R00722.
- H2O + ADPribose -> AMP + 2 H+ + ribose-5-phosphate in the cytosol. ADPribose ribophosphohydrolase (EC 3.6.1.-, 3.6.1.13, 3.6.1.21), encoded by AB182_RS29190. KEGG R01054_C00117xC03736.
- ADP + trdrd -> H2O + dADP + trdox in the cytosol. 2'-Deoxyadenosine 5'-diphosphate:oxidized-thioredoxin 2'-oxidoreductase (EC 1.17.4.1), encoded by AB182_RS07110 or (AB182_RS05080 and AB182_RS05075 and AB182_RS05070) or AB182_RS07115. KEGG R02017.
- ATP + H+ + dAMP <-> ADP + dADP in the cytosol. ATP:dAMP phosphotransferase (EC 2.7.4.11, 2.7.4.3), encoded by AB182_RS19490. KEGG R01547.
- ATP + dADP <-> ADP + dATP in the cytosol. ATP:dADP phosphotransferase (EC 2.7.4.6), encoded by AB182_RS05930. KEGG R01137.
- ATP + Sulfate <-> PPi + APS in the cytosol. ATP:sulfate adenylyltransferase (EC 2.7.7.4), encoded by AB182_RS04585 or AB182_RS04590. KEGG R00529.
- ATP + APS <-> ADP + 3-phosphoadenylylsulfate + H+ in the cytosol. ATP:adenylylsulfate 3'-phosphotransferase (EC 2.7.1.25), encoded by AB182_RS04595. KEGG R00509.
- ATP + GTP <-> AMP + 2 H+ + Guanosine 5'-triphosphate,3'-diphosphate in the cytosol. ATP:GTP 3'-diphosphotransferase (EC 2.7.6.5), encoded by AB182_RS04500 or AB182_RS25855. KEGG R00429.
- H2O + Guanosine 5'-triphosphate,3'-diphosphate -> Phosphate + H+ + Guanosine 3',5'-bis(diphosphate) in the cytosol. Guanosine 3'-diphosphate 5'-triphosphate 5'-phosphohydrolase (EC 3.6.1.11, 3.6.1.40), encoded by AB182_RS24260. KEGG R03409.
- H2O + Guanosine 3',5'-bis(diphosphate) -> PPi + GDP in the cytosol. guanosine-3',5'-bis(diphosphate) 3'-diphosphohydrolase (EC 3.1.7.2), encoded by AB182_RS25855 and AB182_RS04500. KEGG R00336.
- ATP -> PPi + H+ + cAMP in the cytosol. ATP diphosphate-lyase (cyclizing; 3',5'-cyclic-AMP-forming) (EC 4.6.1.1), encoded by (AB182_RS29125 and AB182_RS24140 and AB182_RS13990) or (AB182_RS29125 and AB182_RS24140 and AB182_RS13990). KEGG R00089.
- H2O + 2',3'-Cyclic AMP -> H+ + 3'-AMP in the cytosol. 2',3'-Cyclic AMP 3'-nucleotidohydrolase (EC 3.1.4.16), encoded by AB182_RS22640. KEGG R03537.
- H2O + 2',3'-Cyclic GMP -> H+ + Gp in the cytosol. 2',3'-Cyclic GMP 3'-nucleotidohydrolase (EC 3.1.4.16), encoded by AB182_RS22640. KEGG R05135.
- H2O + dAMP -> Phosphate + Deoxyadenosine in the cytosol. 2'-Deoxyadenosine 5'-monophosphate phosphohydrolase (EC 3.1.3.5), encoded by AB182_RS19460. KEGG R02088.
- H2O + H+ + Deoxyadenosine -> NH3 + Deoxyinosine in the cytosol. Deoxyadenosine aminohydrolase (EC 3.5.4.4), encoded by AB182_RS10660. KEGG R02556.
- GDP + trdrd -> H2O + dGDP + trdox in the cytosol. 2'-Deoxyguanosine 5'-diphosphate:oxidized-thioredoxin 2'-oxidoreductase (EC 1.17.4.1), encoded by AB182_RS07110 or (AB182_RS05080 and AB182_RS05075 and AB182_RS05070) or AB182_RS07115. KEGG R02019.
- ATP + CO2 + NH3 <-> ADP + 2 H+ + Carbamoylphosphate in the cytosol. ATP:carbamate phosphotransferase (EC 2.7.2.2), encoded by AB182_RS26535. KEGG R00150.
- ATP + trdrd -> H2O + dATP + trdox in the cytosol. 2'-Deoxyadenosine 5'-triphosphate:oxydized-thioredoxin 2'-oxidoreductase (EC 1.17.4.2), encoded by AB182_RS22420. KEGG R02014.

Subsystem: Purine metabolism